XMP biosynthesis via de novo pathway in Kroppenstedtia pulmonis

Class: Purine metabolism. Proteins placed by automatic annotation (unreviewed entries).

Sub-pathway: XMP from IMP
Step 1 of 1: IMP dehydrogenase (EC 1.1.1.205). Genes: guaB (GXN76_00080, A0A7D3XYN6)
  IMP + NAD(+) + H2O = XMP + NADH + H(+) [RHEA:11708]
